MapMan bin: Coenzyme metabolism > biotin biosynthesis > bifunctional diaminopelargonic acid (DAPA) aminotransferase and dethiobiotin synthetase
Species: Triticum turgidum
Database: MapMan bin assignment (PLAZA 5.0)
Identifier: 7.6.2
Parent bin: Coenzyme metabolism > biotin biosynthesis

Genes assigned to this bin (2):
- TRITD6Bv1G073010
- TRITD6Av1G063260
